7,8-dihydroneopterin triphosphate biosynthesis in Cochleicola gelatinilyticus

Class: Cofactor biosynthesis. Proteins placed by automatic annotation (unreviewed entries).

Sub-pathway: 7,8-dihydroneopterin triphosphate from GTP
Step 1 of 1: GTP cyclohydrolase I (EC 3.5.4.16). Genes: folE (ULVI_11645, A0A167H1Y9), folE (ULVI_01940, A0A167ID12)
  GTP + H2O = 7,8-dihydroneopterin 3'-triphosphate + formate + H(+) [RHEA:17473]
